Organism: Acinetobacter piscicola. Proteins placed by automatic annotation (unreviewed entries).

Sub-pathway: (R)-pantoate from 3-methyl-2-oxobutanoate
Step 1 of 2: 3-methyl-2-oxobutanoate hydroxymethyltransferase (EC 2.1.2.11). Genes: panB (G0028_15700, A0A7S6VYQ6)
  (6R)-5,10-methylene-5,6,7,8-tetrahydrofolate + 3-methyl-2-oxobutanoate + H2O = 2-dehydropantoate + (6S)-5,6,7,8-tetrahydrofolate [RHEA:11824]

Sub-pathway: beta-alanine from L-aspartate
Step 1 of 1: aspartate 1-decarboxylase (EC 4.1.1.11). Genes: panD (G0028_13975, A0A4Q4GUU7)
  L-aspartate + H(+) = beta-alanine + CO2 [RHEA:19497]

Sub-pathway: (R)-pantothenate from (R)-pantoate and beta-alanine
Step 1 of 1: pantoate--beta-alanine ligase (AMP-forming) (EC 6.3.2.1). Genes: panC (G0028_15695, A0A4Q4H2H3)
  (R)-pantoate + beta-alanine + ATP = (R)-pantothenate + AMP + diphosphate + H(+) [RHEA:10912]

Pathway: (R)-pantothenate biosynthesis (cofactor biosynthesis) in Acinetobacter piscicola.
